One subsystem of EMBL GEMs Vibrio xiamenensis CGMCC 1 10228, a genome-scale metabolic model of Vibrio xiamenensis CGMCC 1 10228: 13 reactions and 10 genes.
The model file names no subsystems; reactions are grouped by the subsystem or pathway that their identifiers have in BiGG, VMH, KEGG or MetaCyc, so a group may be only a fragment of its pathway.

1. N-Acetylneuraminate pyruvate-lyase, EC 2.5.1.56
   N-Acetyl-D-mannosamine + H2O + Phosphoenolpyruvate → N-Acetylneuraminate + Phosphate  (cytosol)
   Genes: WP_093277628.1

2. Murein D,D-carboxypeptidase (murein5p3p) (periplasm), EC 3.4.16.4
   H2O + Two linked disacharide pentapeptide and tripeptide murein units (uncrosslinked, middle of chain) → D-Alanine + Two linked disacharide tetrapeptide and tripeptide murein units (uncrosslinked, middle of chain)  (periplasm)
   Genes: WP_093273674.1 or WP_093276760.1

3. Murein polymerizing transglycosylase
   2 Undecaprenyl-diphospho-N-acetylmuramoyl-(N-acetylglucosamine)-L-ala-D-glu-meso-2,6-diaminopimeloyl-D-ala-D-ala [cytosol] → 2 H+ [cytosol] + 2 Undecaprenyl diphosphate [cytosol] + Two linked disacharide pentapeptide murein units (uncrosslinked, middle of chain) [periplasm]
   Genes: WP_093274205.1 or WP_093274626.1 or WP_093279206.1 or (WP_093273815.1 and WP_093274205.1) or (WP_093273815.1 and WP_093274626.1) or (WP_093273815.1 and WP_093279206.1)

4. Murein crosslinking transpeptidase 1A:(A2pm->D-ala) (periplasm)
   Two linked disacharide pentapeptide murein units (uncrosslinked, middle of chain) → D-Alanine + Two disacharide linked murein units, pentapeptide crosslinked tetrapeptide (A2pm->D-ala) (middle of chain)  (periplasm)
   Genes: WP_093268159.1 or WP_093274205.1 or WP_093274626.1 or WP_093276752.1

5. Murein D,D-carboxypeptidase (murein5px4p) (periplasm), EC 3.4.16.4
   H2O + Two disacharide linked murein units, pentapeptide crosslinked tetrapeptide (A2pm->D-ala) (middle of chain) → D-Alanine + Two disacharide linked murein units, tetrapeptide corsslinked tetrapeptide (A2pm->D-ala) (middle of chain)  (periplasm)
   Genes: WP_093273674.1 or WP_093276760.1

6. Murein L,D-carboxypeptidase (murein5px4p) (periplasm), EC 3.4.17.13
   H2O + Two disacharide linked murein units, pentapeptide crosslinked tetrapeptide (A2pm->D-ala) (middle of chain) → D-Alanyl-D-alanine + Two disacharide linked murein units, tripeptide crosslinked tetrapeptide (A2pm->D-ala) (middle of chain)  (periplasm)

7. Murein crosslinking transpeptidase 1B:(A2pm->A2pm) (periplasm)
   Two linked disacharide pentapeptide murein units (uncrosslinked, middle of chain) → D-Alanyl-D-alanine + Two disacharide linked murein units, pentapeptide corsslinked tripeptide (A2pm->A2pm) (middle of chain)  (periplasm)
   Genes: WP_093274205.1 or WP_093274626.1

8. Murein L,D-carboxypeptidase (murein5px3p) (periplasm), EC 3.4.17.13
   H2O + Two disacharide linked murein units, pentapeptide corsslinked tripeptide (A2pm->A2pm) (middle of chain) → D-Alanyl-D-alanine + Two disacharide linked murein units, tripeptide crosslinked tripeptide (A2pm->A2pm) (middle of chain)  (periplasm)

9. Murein D,D-carboxypeptidase (murein5p5p) (periplasm), EC 3.4.16.4
   H2O + Two linked disacharide pentapeptide murein units (uncrosslinked, middle of chain) → D-Alanine + Two linked disacharide pentapeptide and tetrapeptide murein units (uncrosslinked, middle of chain)  (periplasm)
   Genes: WP_093273674.1 or WP_093276760.1

10. Murein D,D-carboxypeptidase (murein5p4p) (periplasm), EC 3.4.16.4
   H2O + Two linked disacharide pentapeptide and tetrapeptide murein units (uncrosslinked, middle of chain) → D-Alanine + Two linked disacharide tetrapeptide murein units (uncrosslinked, middle of chain)  (periplasm)
   Genes: WP_093273674.1 or WP_093276760.1

11. Murein polymerizing transglycosylase 2 (three linked units)
   Undecaprenyl-diphospho-N-acetylmuramoyl-(N-acetylglucosamine)-L-ala-D-glu-meso-2,6-diaminopimeloyl-D-ala-D-ala [cytosol] + Two linked disacharide pentapeptide murein units (uncrosslinked, middle of chain) [periplasm] → H+ [cytosol] + Undecaprenyl diphosphate [cytosol] + Three linked disacharide pentapeptide murein units (uncrosslinked, middle of chain) [periplasm]
   Genes: WP_093274205.1 or WP_093274626.1 or WP_093279116.1 or WP_093279206.1 or (WP_093273815.1 and WP_093274205.1) or (WP_093273815.1 and WP_093274626.1) or (WP_093273815.1 and WP_093279206.1)

12. Murein crosslinking transpeptidase 1A:(A2pm->D-ala) (periplasm)
   Three linked disacharide pentapeptide murein units (uncrosslinked, middle of chain) → 2 D-Alanine + Three disacharide linked murein units (pentapeptide crosslinked tetrapeptide (A2pm->D-ala) tetrapeptide corsslinked tetrapeptide (A2pm->D-ala)) (middle of chain)  (periplasm)
   Genes: WP_093268159.1 or WP_093274205.1 or WP_093274626.1 or WP_093276752.1

13. Murein D,D-carboxypeptidase (murein5px4px4p) (periplasm), EC 3.4.16.4
   H2O + Three disacharide linked murein units (pentapeptide crosslinked tetrapeptide (A2pm->D-ala) tetrapeptide corsslinked tetrapeptide (A2pm->D-ala)) (middle of chain) → D-Alanine + Three disacharide linked murein units (tetrapeptide crosslinked tetrapeptide (A2pm->D-ala) & tetrapeptide corsslinked tetrapeptide (A2pm->D-ala)) (middle of chain)  (periplasm)
   Genes: WP_093273674.1 or WP_093276760.1

Subsystem: Murein Biosynthesis